Protein homeostasis > ubiquitin-proteasome system > membrane-associated protein degradation > CDC48-NPL4-UFD1 chaperone complex > platform ATPase component CDC48
Spirodela polyrhiza, MapMan bin assignment (PLAZA 5.0)

Identifier: 19.2.4.1.1
Parent bin: Protein homeostasis > ubiquitin-proteasome system > membrane-associated protein degradation > CDC48-NPL4-UFD1 chaperone complex

Genes assigned to this bin (4):
- Spipo16G0038900
- Spipo1G0026200
- Spipo31G0001600
- Spipo3G0107600
